IMP biosynthesis via de novo pathway in Paramormyrops kingsleyae

Class: Purine metabolism. Proteins placed by automatic annotation (unreviewed entries).

Sub-pathway: 5-amino-1-(5-phospho-D-ribosyl)imidazole from N(2)-formyl-N(1)-(5-phospho-D-ribosyl)glycinamide
Step 2 of 2: phosphoribosylformylglycinamidine cyclo-ligase (EC 6.3.3.1); phosphoribosylamine--glycine ligase (EC 6.3.4.13); phosphoribosylglycinamide formyltransferase 1 (EC 2.1.2.2). Genes: ENSPKIG00000010876.1 (A0A3B3SHM1)
  2-formamido-N(1)-(5-O-phospho-beta-D-ribosyl)acetamidine + ATP = 5-amino-1-(5-phospho-beta-D-ribosyl)imidazole + ADP + phosphate + H(+) [RHEA:23032]
  5-phospho-beta-D-ribosylamine + glycine + ATP = N(1)-(5-phospho-beta-D-ribosyl)glycinamide + ADP + phosphate + H(+) [RHEA:17453]
  N(1)-(5-phospho-beta-D-ribosyl)glycinamide + (6R)-10-formyltetrahydrofolate = N(2)-formyl-N(1)-(5-phospho-beta-D-ribosyl)glycinamide + (6S)-5,6,7,8-tetrahydrofolate + H(+) [RHEA:15053]

Sub-pathway: 5-amino-1-(5-phospho-D-ribosyl)imidazole-4-carboxamide from 5-amino-1-(5-phospho-D-ribosyl)imidazole-4-carboxylate
Step 2 of 2: adenylosuccinate lyase (EC 4.3.2.2). Genes: ENSPKIG00000007255.1 (A0A3B3RZ92)
  N(6)-(1,2-dicarboxyethyl)-AMP = fumarate + AMP [RHEA:16853]
  (2S)-2-[5-amino-1-(5-phospho-beta-D-ribosyl)imidazole-4-carboxamido]succinate = 5-amino-1-(5-phospho-beta-D-ribosyl)imidazole-4-carboxamide + fumarate [RHEA:23920]

Sub-pathway: IMP from 5-formamido-1-(5-phospho-D-ribosyl)imidazole-4-carboxamide
Step 1 of 1: IMP cyclohydrolase (EC 3.5.4.10); phosphoribosylaminoimidazolecarboxamide formyltransferase (EC 2.1.2.3). Genes: ENSPKIG00000002172.1 (A0A3B3RAS8)
  IMP + H2O = 5-formamido-1-(5-phospho-D-ribosyl)imidazole-4-carboxamide [RHEA:18445]
  (6R)-10-formyltetrahydrofolate + 5-amino-1-(5-phospho-beta-D-ribosyl)imidazole-4-carboxamide = 5-formamido-1-(5-phospho-D-ribosyl)imidazole-4-carboxamide + (6S)-5,6,7,8-tetrahydrofolate [RHEA:22192]
  10-formyldihydrofolate + 5-amino-1-(5-phospho-beta-D-ribosyl)imidazole-4-carboxamide = 5-formamido-1-(5-phospho-D-ribosyl)imidazole-4-carboxamide + 7,8-dihydrofolate [RHEA:59144]

Sub-pathway: N(1)-(5-phospho-D-ribosyl)glycinamide from 5-phospho-alpha-D-ribose 1-diphosphate
Step 1 of 2: amidophosphoribosyltransferase (EC 2.4.2.14). Genes: ENSPKIG00000008752.1 (A0A3B3S5Z9)
  5-phospho-beta-D-ribosylamine + L-glutamate + diphosphate = 5-phospho-alpha-D-ribose 1-diphosphate + L-glutamine + H2O [RHEA:14905]

Not placed at a step:
Other members. Genes: ENSPKIG00000008784.1 (A0A3B3S654), ENSPKIG00000010149.1 (A0A3B3SDR3)
